Solute transport > primary active transport > V-type ATPase complex > membrane V0 subcomplex > subunit c
Triticum aestivum, MapMan bin assignment (PLAZA 5.0)

Identifier: 24.1.1.1.2
Parent bin: Solute transport > primary active transport > V-type ATPase complex > membrane V0 subcomplex

Genes assigned to this bin (11):
LOC123096403, LOC123179869, TraesCS5A03G0324800, LOC123185681, LOC123078541, LOC123070097, LOC123061449, LOC123120084, LOC123086582, LOC100146091, LOC123111034
